L-phenylalanine biosynthesis in Cytobacillus praedii

Class: Amino-acid biosynthesis. Proteins placed by automatic annotation (unreviewed entries).

Sub-pathway: phenylpyruvate from prephenate
Step 1 of 1: prephenate dehydratase (EC 4.2.1.51). Genes: pheA (E0Y62_19465, A0A4R1AS47)
  prephenate + H(+) = 3-phenylpyruvate + CO2 + H2O [RHEA:21648]
